Organism: Vreelandella hamiltonii. Proteins placed by automatic annotation (unreviewed entries).

Member: 6-carboxytetrahydropterin synthase (EC 4.1.2.50). Genes: queD (GCM10007157_30060, A0A8H9I5D3), ptpS (GCM10007157_27920, A0A8H9I6W8)
  7,8-dihydroneopterin 3'-triphosphate + H2O = 6-carboxy-5,6,7,8-tetrahydropterin + triphosphate + acetaldehyde + 2 H(+) [RHEA:27966]
Member: 7-carboxy-7-deazaguanine synthase (EC 4.3.99.3). Genes: queE (GCM10007157_30050, A0A8H9I4H5)
  6-carboxy-5,6,7,8-tetrahydropterin + H(+) = 7-carboxy-7-carbaguanine + NH4(+) [RHEA:27974]
Member: 7-cyano-7-deazaguanine synthase (EC 6.3.4.20). Genes: queC (GCM10007157_30040, A0A8H9I4F2)
  7-carboxy-7-carbaguanine + NH4(+) + 2 ATP = 7-cyano-7-carbaguanine + 2 AMP + 2 diphosphate + 2 H(+) [RHEA:27982]

Pathway: 7-cyano-7-deazaguanine biosynthesis (purine metabolism) in Vreelandella hamiltonii.
